# Cysteine and methionine metabolism - Flavobacterium galactosidilyticum
KEGG pathway fgc00270
Organism: Flavobacterium galactosidilyticum (Prokaryotes > Bacteria > Bacteroidota > Flavobacterium)
Projected from a reference pathway through KEGG orthologs, so not all of it need apply to this organism.
Class: Metabolism > Amino acid metabolism

Cysteine and methionine are sulfur-containing amino acids. Cysteine is synthesized from serine through different pathways in different organism groups. In bacteria and plants, cysteine is converted from serine (via acetylserine) by transfer of hydrogen sulfide. In animals, methionine-derived homocysteine is used as sulfur source and its condensation product with serine (cystathionine) is converted to cysteine. Cysteine is metabolized to pyruvate in multiple routes. Methionine is an essential amino acid, which animals cannot synthesize. In bacteria and plants, methionine is synthesized from aspartate. S-Adenosylmethionine (SAM), synthesized from methionine and ATP, is a methyl group donor in many important transfer reactions including DNA methylation for regulation of gene expression. SAM may also be used to regenerate methionine in the methionine salvage pathway.

Methionine degradation (module M00035, complete in this genome)
1) L-Methionine => S-Adenosyl-L-methionine. Orthophosphate + Diphosphate + S-Adenosyl-L-methionine <=> ATP + L-Methionine + H2O (R00177, EC 2.5.1.6). Catalysed by S-adenosylmethionine synthetase: metK (LNP27_02085).
2) S-Adenosyl-L-methionine => S-Adenosyl-L-homocysteine. S-Adenosyl-L-methionine + DNA cytosine <=> S-Adenosyl-L-homocysteine + 5-Methylcytosine in DNA (R04858, EC 2.1.1.37). Catalysed by DNA (cytosine-5)-methyltransferase 1: LNP27_04805, LNP27_09475, LNP27_09540.
3) S-Adenosyl-L-homocysteine => L-Homocysteine. S-Adenosyl-L-homocysteine + H2O <=> Adenosine + L-Homocysteine (R00192, EC 3.13.2.1). Catalysed by adenosylhomocysteinase: ahcY (LNP27_05685).
4) L-Serine + L-Homocysteine => L-Cystathionine. L-Serine + L-Homocysteine <=> L-Cystathionine + H2O (R01290, EC 4.2.1.22). Catalysed by cystathionine beta-synthase: LNP27_00700, LNP27_13030.

Cysteine biosynthesis, serine => cysteine (module M00021, complete in this genome)
1) L-Serine <=> O-Acetyl-L-serine. L-Serine + Acetyl-CoA <=> O-Acetyl-L-serine + CoA (R00586, EC 2.3.1.30). Catalysed by serine O-acetyltransferase: LNP27_08025.
2) O-Acetyl-L-serine + Hydrogen sulfide => L-Cysteine. O-Acetyl-L-serine + Hydrogen sulfide <=> L-Cysteine + Acetate (R00897, EC 2.5.1.47). Catalysed by cysteine synthase: cysK (LNP27_08020).

Methionine biosynthesis, aspartate => homoserine => methionine (module M00017, partly present)
1) L-Aspartate => 4-Phospho-L-aspartate. ATP + L-Aspartate <=> ADP + 4-Phospho-L-aspartate (R00480, EC 2.7.2.4). Catalysed by aspartate kinase: LNP27_05565; bifunctional aspartokinase / homoserine dehydrogenase 1: thrA (LNP27_02070), thrA (LNP27_12940).
2) 4-Phospho-L-aspartate => L-Aspartate 4-semialdehyde. L-Aspartate 4-semialdehyde + Orthophosphate + NADP+ <=> 4-Phospho-L-aspartate + NADPH + H+ (R02291, EC 1.2.1.11). Catalysed by aspartate-semialdehyde dehydrogenase: LNP27_02980.
3) L-Aspartate 4-semialdehyde <=> L-Homoserine. L-Homoserine + NAD+ <=> L-Aspartate 4-semialdehyde + NADH + H+ (R01773, EC 1.1.1.3). Catalysed by bifunctional aspartokinase / homoserine dehydrogenase 1: thrA. Alternatively: L-Homoserine + NADP+ <=> L-Aspartate 4-semialdehyde + NADPH + H+ (R01775, EC 1.1.1.3). Catalysed by bifunctional aspartokinase / homoserine dehydrogenase 1: thrA.
4) L-Homoserine <=> O-Succinyl-L-homoserine. Reaction R01777. No gene is listed for this step.
5) O-Succinyl-L-homoserine => L-Cystathionine. Reaction R03260. No gene is listed for this step.
6) From the product of step 3: L-Homoserine => O-Phospho-L-homoserine. ATP + L-Homoserine <=> ADP + O-Phospho-L-homoserine (R01771, EC 2.7.1.39). Catalysed by homoserine kinase: LNP27_12945.
7) O-Phospho-L-homoserine => L-Cystathionine. Reaction R13363. No gene is listed for this step.
8) L-Cystathionine => L-Homocysteine. Reaction R01286. No gene is listed for this step.
9) L-Homocysteine => L-Methionine. 5-Methyltetrahydrofolate + L-Homocysteine <=> Tetrahydrofolate + L-Methionine (R00946, EC 2.1.1.13). Catalysed by 5-methyltetrahydrofolate--homocysteine methyltransferase: metH (LNP27_02000), LNP27_02005.

Further reactions
* L-Cystathionine <=> L-Cysteine. L-Cystathionine + H2O <=> L-Cysteine + Ammonia + 2-Oxobutanoate (R01001, EC 4.4.1.1). Catalysed by cystathionine gamma-lyase: LNP27_04600.
* L-Methionine => Methanethiol. L-Methionine + H2O <=> Methanethiol + Ammonia + 2-Oxobutanoate (R00654, EC 4.4.1.11). Catalysed by methionine-gamma-lyase: LNP27_13110.
* Methanethiol => L-Methionine. O-Acetyl-L-homoserine + Methanethiol <=> L-Methionine + Acetate (R00651, EC 2.5.1.49). Catalysed by O-acetylhomoserine (thiol)-lyase: LNP27_02080.
* O-Acetyl-L-homoserine => L-Homocysteine. O-Acetyl-L-homoserine + Hydrogen sulfide <=> L-Homocysteine + Acetate (R01287, EC 2.5.1.49). Catalysed by O-acetylhomoserine (thiol)-lyase: LNP27_02080.
* O-Acetyl-L-homoserine => L-Homocysteine. O-Acetyl-L-homoserine + Thiosulfate + Thioredoxin + H+ <=> L-Homocysteine + Sulfite + Thioredoxin disulfide + Acetate (R02026). Catalysed by O-acetylhomoserine (thiol)-lyase: LNP27_02080.
* 2-Oxobutanoate <=> (S)-2-Aminobutanoate. (S)-2-Aminobutanoate + 2-Oxoglutarate <=> 2-Oxobutanoate + L-Glutamate (R10991, EC 2.6.1.42). Catalysed by branched-chain amino acid aminotransferase: LNP27_08130, LNP27_14535.
* O-Succinyl-L-homoserine => L-Homocysteine. O-Succinyl-L-homoserine + Hydrogen sulfide <=> L-Homocysteine + Succinate (R01288, EC 2.5.1.-). Catalysed by O-succinylhomoserine sulfhydrylase: LNP27_02060.
* L-Cysteine <=> Pyruvate. L-Cysteine + H2O <=> Hydrogen sulfide + Pyruvate + Ammonia (R00782, EC 4.4.1.1). Catalysed by cystathionine gamma-lyase: LNP27_04600.
* 3-Sulfino-L-alanine => 3-Sulfinylpyruvate. 3-Sulfino-L-alanine + 2-Oxoglutarate <=> 3-Sulfinylpyruvate + L-Glutamate (R02619, EC 2.6.1.1). Catalysed by aspartate aminotransferase: LNP27_00190, LNP27_06310.
* L-Cysteine <=> Mercaptopyruvate. L-Cysteine + 2-Oxoglutarate <=> Mercaptopyruvate + Glutamate (R00896, EC 2.6.1.1). Catalysed by aspartate aminotransferase: LNP27_00190, LNP27_06310.
* L-Cysteate <=> 3-Sulfopyruvate. L-Cysteate + 2-Oxoglutarate <=> 3-Sulfopyruvate + L-Glutamate (R02433, EC 2.6.1.1). Catalysed by aspartate aminotransferase: LNP27_00190, LNP27_06310.
* L-Cystine => Thiocysteine. L-Cystine + H2O <=> Pyruvate + Ammonia + Thiocysteine (R02408, EC 4.4.1.1). Catalysed by cystathionine gamma-lyase: LNP27_04600.
* L-Serine => Dehydroalanine. L-Serine <=> Dehydroalanine + H2O (R00590, EC 4.3.1.17). Catalysed by L-serine dehydratase: LNP27_08895.
* O-Phospho-L-serine <=> 3-Phosphonooxypyruvate. O-Phospho-L-serine + 2-Oxoglutarate <=> 3-Phosphonooxypyruvate + L-Glutamate (R04173, EC 2.6.1.52). Catalysed by phosphoserine aminotransferase: serC (LNP27_13410).
* 3-Phosphonooxypyruvate <=> 3-Phospho-D-glycerate. 3-Phospho-D-glycerate + NAD+ <=> 3-Phosphonooxypyruvate + NADH + H+ (R01513, EC 1.1.1.95). Catalysed by D-3-phosphoglycerate dehydrogenase / 2-oxoglutarate reductase: LNP27_13415.
* O-Phospho-L-serine => L-Cysteine. O-Phospho-L-serine + Hydrogen sulfide <=> L-Cysteine + Orthophosphate (R07274, EC 2.5.1.47). Catalysed by cysteine synthase: cysK.
* O-Acetyl-L-serine => S-Sulfo-L-cysteine. O-Acetyl-L-serine + Thiosulfate <=> S-Sulfo-L-cysteine + Acetate (R03132, EC 2.5.1.144). Catalysed by S-sulfo-L-cysteine synthase (O-acetyl-L-serine-dependent): cysM (LNP27_13285).
* L-Methionine S-oxide => L-Methionine. L-Methionine + Thioredoxin disulfide + H2O <=> L-Methionine S-oxide + Thioredoxin (R02025, EC 1.8.4.14). Catalysed by L-methionine (R)-S-oxide reductase: LNP27_06680.
* (2R)-3-Sulfolactate <=> 3-Sulfopyruvate. (2R)-3-Sulfolactate + NAD+ <=> 3-Sulfopyruvate + NADH + H+ (R07136, EC 1.1.1.37). Catalysed by malate dehydrogenase: mdh (LNP27_00220).

Modules complete in this genome
* Cysteine biosynthesis, serine => cysteine (M00021)
* Methionine degradation (M00035)
* Cysteine biosynthesis, homocysteine + serine => cysteine (M00338)
